EMBL GEMs Williamwhitmania taraxaci A7P 90m: Transport, extracellular
Organism: Williamwhitmania taraxaci A7P 90m
30 reactions and 12 genes.
The model file names no subsystems; reactions are grouped by the subsystem or pathway that their identifiers have in BiGG, VMH, KEGG or MetaCyc, so a group may be only a fragment of its pathway.

1. 4 aminobutyrate reversible transport in via proton symport (ABUTt2r)
   4-Aminobutanoate [extracellular space] + H+ [extracellular space] ⇌ 4-Aminobutanoate [cytosol] + H+ [cytosol]

2. Acetoacetate transport via proton symport (ACACt2)
   Acetoacetate [extracellular space] + H+ [extracellular space] ⇌ Acetoacetate [cytosol] + H+ [cytosol]

3. Acetaldehyde reversible transport (ACALDt)
   Acetaldehyde [extracellular space] ⇌ Acetaldehyde [cytosol]
   Genes: none (spontaneous)

4. L arganine reversible transport via proton symport (ARGt2r)
   L-Arginine [extracellular space] + H+ [extracellular space] → L-Arginine [cytosol] + H+ [cytosol]
   Genes: WP_092435391.1

5. Choline transport via proton symport (CHLt2)
   Choline [extracellular space] + H+ [extracellular space] ⇌ Choline [cytosol] + H+ [cytosol]

6. CO2 transporter via diffusion (CO2t)
   CO2 [extracellular space] ⇌ CO2 [cytosol]
   Genes: none (spontaneous)

7. Deoxyadenosine transport in via proton symport (DADNt2)
   Deoxyadenosine [extracellular space] + H+ [extracellular space] → Deoxyadenosine [cytosol] + H+ [cytosol]
   Genes: WP_092437920.1

8. Deoxycytidine transport in via proton symport (DCYTt2)
   Deoxycytidine [extracellular space] + H+ [extracellular space] → Deoxycytidine [cytosol] + H+ [cytosol]
   Genes: WP_092437920.1

9. Deoxyguanosine transport in via proton symport (DGSNt2)
   Deoxyguanosine [extracellular space] + H+ [extracellular space] → Deoxyguanosine [cytosol] + H+ [cytosol]
   Genes: WP_092437920.1

10. Deoxyinosine transport in via proton symport (DINSt2)
   Deoxyinosine [extracellular space] + H+ [extracellular space] → Deoxyinosine [cytosol] + H+ [cytosol]
   Genes: WP_092437920.1

11. Deoxyuridine transport in via proton symport (DURIt2)
   Deoxyuridine [extracellular space] + H+ [extracellular space] → Deoxyuridine [cytosol] + H+ [cytosol]
   Genes: WP_092437920.1

12. Ethanolamine transport via diffusion  extracellular (ETHAt)
   Ethanolamine [extracellular space] ⇌ Ethanolamine [cytosol]

13. L-fucose transport via proton symport (FUCt)
   L-Fucose [extracellular space] + H+ [extracellular space] ⇌ L-Fucose [cytosol] + H+ [cytosol]
   Genes: WP_092437428.1

14. D-glucose transport in via proton symport (GLCt2)
   D-Glucose [extracellular space] + H+ [extracellular space] → D-Glucose [cytosol] + H+ [cytosol]
   Genes: WP_092438991.1 or WP_092441048.1

15. Glyceraldehyde facilitated diffusion (GLYALDt)
   D-Glyceraldehyde [extracellular space] ⇌ D-Glyceraldehyde [cytosol]

16. Glycolate transport via proton symport, reversible (GLYCLTt2r)
   Glycolate [extracellular space] + H+ [extracellular space] ⇌ Glycolate [cytosol] + H+ [cytosol]

17. Guanosine transport in via proton symport (GSNt2)
   Guanosine [extracellular space] + H+ [extracellular space] → Guanosine [cytosol] + H+ [cytosol]
   Genes: WP_092437920.1

18. H2O transport via diffusion (H2Ot)
   H2O [extracellular space] ⇌ H2O [cytosol]
   Genes: none (spontaneous)

19. H2St
   Hydrogen sulfide [extracellular space] ⇌ Hydrogen sulfide [cytosol]
   Genes: none (spontaneous)

20. Potassium reversible transport  via proton symport (Kt2r)
   H+ [extracellular space] + Potassium [extracellular space] → H+ [cytosol] + Potassium [cytosol]
   Genes: WP_092434843.1 or WP_092435431.1 or WP_092435818.1

21. Lactose transport via proton symport (LCTSt)
   H+ [extracellular space] + Lactose [extracellular space] ⇌ H+ [cytosol] + Lactose [cytosol]

22. Sodium proton antiporter  HNA is 11 (NAt3_1)
   Sodium [cytosol] + H+ [extracellular space] → H+ [cytosol] + Sodium [extracellular space]
   Genes: WP_092435618.1

23. Ammonia reversible transport (NH4t)
   Ammonium [extracellular space] ⇌ Ammonium [cytosol]
   Genes: none (spontaneous)

24. NMN permease (NMNP)
   NMN [extracellular space] → NMN [cytosol]
   Genes: WP_092437928.1

25. O2 transport  diffusion (O2t)
   O2 [extracellular space] ⇌ O2 [cytosol]
   Genes: none (spontaneous)

26. Pantothenate reversible transport via proton symport (PNTOt2)
   H+ [extracellular space] + (R)-Pantothenate [extracellular space] ⇌ H+ [cytosol] + (R)-Pantothenate [cytosol]

27. Na+/Proline-L symporter (PROt4)
   Sodium [extracellular space] + L-Proline [extracellular space] → Sodium [cytosol] + L-Proline [cytosol]
   Genes: WP_092434820.1

28. Urea transport via facilitate diffusion (UREAt)
   Urea [extracellular space] ⇌ Urea [cytosol]
   Genes: WP_092440296.1

29. Uridine transport in via proton symport (URIt2)
   H+ [extracellular space] + Uridine [extracellular space] → H+ [cytosol] + Uridine [cytosol]
   Genes: WP_092437920.1

30. Xanthosine transport in via proton symport (XTSNt2)
   H+ [extracellular space] + Xanthosine [extracellular space] ⇌ H+ [cytosol] + Xanthosine [cytosol]
   Genes: WP_092437920.1